Organism: Levilactobacillus paucivorans. Proteins placed by automatic annotation (unreviewed entries).

Member: UDP-glucose 4-epimerase (EC 5.1.3.2). Genes: IV54_GL001904 (A0A0R2LZ32)
  UDP-alpha-D-glucose = UDP-alpha-D-galactose [RHEA:22168]

Pathway: galactose metabolism (carbohydrate metabolism) in Levilactobacillus paucivorans.
